Organism: Gossypium australe. Proteins placed by automatic annotation (unreviewed entries).

Sub-pathway: D-ribose 5-phosphate from beta-D-ribopyranose
Step 2 of 2: ribokinase (EC 2.7.1.15). Genes: EPI10_014298 (A0A5B6VGW0)
  D-ribose + ATP = D-ribose 5-phosphate + ADP + H(+) [RHEA:13697]

Pathway: D-ribose degradation (carbohydrate metabolism) in Gossypium australe.
